# Protein modification > targeting peptide maturation > endomembrane system > gamma secretase complex > component NCT

Organism: Cucumis sativus
Source: MapMan bin assignment (MapMan store resource 536)

Genes assigned to this bin (1):
- csav3_3g017820

Identifier: 18.11.1.5.2
Parent bin: Protein modification > targeting peptide maturation > endomembrane system > gamma secretase complex
